Organism: Mus musculus (translated from human by orthology)

Regulation collected from pathway and interaction resources:
1. Signalling regulators without a cited paper, each acts on [this gene product]: Bckdk [PhosphoPoint]
2. Binding partners, no direction known: Bloc1s1 [HINT, HPRD; PMID 15102850, 22203680, 33961781]; Bloc1s2 [HINT, HPRD, IntAct, Lit-BM-17, SPIKE; PMID 15102850, 33961781, 17145710]; Bloc1s3 [HINT, SPIKE; PMID 15102850, 33961781, 17145710]; Bloc1s6 [BioGRID, HINT, SPIKE; PMID 12019270, 15102850, 22203680, 33961781, 17145710]; Dtnbp1 [HINT, HPRD, IntAct, Lit-BM-17, SPIKE; PMID 15102850, 16448387, 22203680, 33961781, 26186194, 17145710]; Snapin [HINT, HPRD; PMID 15102850, 33961781]; Tsnax [HuRI, IntAct; PMID 25416956, 32296183]

Target: Bloc1s5
Identifier: Q8R015
Protein name: Biogenesis of lysosome-related organelles complex 1 subunit 5